Organism: Sulfurisphaera ohwakuensis. Proteins placed by automatic annotation (unreviewed entries).

Sub-pathway: CO(2) and NH(3) from urea (urease route)
Step 1 of 1: urease (EC 3.5.1.5). Genes: ureC (D1869_05875, A0A650CG94), ureAB (D1869_05870, A0A650CGV2)
  urea + 2 H2O + H(+) = hydrogencarbonate + 2 NH4(+) [RHEA:20557]

Pathway: urea degradation (nitrogen metabolism) in Sulfurisphaera ohwakuensis.
